Plant polysaccharide degradation in Bacillus velezensis AS433
Subsystem of AGORA2 Bacillus velezensis AS433, a genome-scale metabolic model of Bacillus velezensis AS433, version 2.01. It holds 5 reactions and 4 genes.

reaction | equation | compartment | EC | gene rule | PMID
ARABASE3e: arabinotriose arabinosidase | Arabinotriose + 2 H2O -> 3 L-arabinose | extracellular space | 3.2.1.55 | Bacillus_velezensis_AS433__.RAST.CDS.2756 or Bacillus_velezensis_AS433__.RAST.CDS.2733 | -
GALS3: a-galactosidase (melibiose) | H2O + Melibiose -> D-Galactose + D-glucose | cytosol | 3.2.1.22 | Bacillus_velezensis_AS433__.RAST.CDS.2910 | -
STYSGH: a-galactosidase (stachyose) | H2O + Stachyose <-> D-Galactose + Raffinose | cytosol | 3.2.1.22 | Bacillus_velezensis_AS433__.RAST.CDS.2910 | -
RAFGH: Raffinose galactohydrolase | H2O + Raffinose -> D-Galactose + Sucrose | cytosol | 3.2.1.22 | Bacillus_velezensis_AS433__.RAST.CDS.2910 | -
SUCR: sucrose hydrolyzing enzyme | H2O + Sucrose -> D-Fructose + D-glucose | cytosol | 3.2.1.26 | Bacillus_velezensis_AS433__.RAST.CDS.270 | -